7-cyano-7-deazaguanine biosynthesis in Candidatus Synechococcus spongiarum

Class: Purine metabolism. Proteins placed by automatic annotation (unreviewed entries).

Member: 6-carboxytetrahydropterin synthase (EC 4.1.2.50). Genes: FLM9_1123 (A0A165B1A1)
  7,8-dihydroneopterin 3'-triphosphate + H2O = 6-carboxy-5,6,7,8-tetrahydropterin + triphosphate + acetaldehyde + 2 H(+) [RHEA:27966]
Member: 7-cyano-7-deazaguanine synthase (EC 6.3.4.20). Genes: queC (FLM9_1388, A0A170TDE4)
  7-carboxy-7-carbaguanine + NH4(+) + 2 ATP = 7-cyano-7-carbaguanine + 2 AMP + 2 diphosphate + 2 H(+) [RHEA:27982]
